Organism: Actinomadura rubteroloni. Proteins placed by automatic annotation (unreviewed entries).

Sub-pathway: sirohydrochlorin from precorrin-2
Step 1 of 1: precorrin-2 dehydrogenase (EC 1.3.1.76). Genes: nasF_1 (BTM25_21360, A0A2P4URN7)
  precorrin-2 + NAD(+) = sirohydrochlorin + NADH + 2 H(+) [RHEA:15613]

Pathway: siroheme biosynthesis (porphyrin-containing compound metabolism) in Actinomadura rubteroloni.
